# Cell wall organisation > cellulose > cellulose-hemicellulose network assembly > regulatory protein (KOBITO)

Organism: Oryza sativa Japonica Group
Source: MapMan bin assignment (MapMan store resource 541)

Genes assigned to this bin (1):
- LOC4324283 (glycosyltransferase-like KOBITO 1)

Identifier: 21.1.2.3
Parent bin: Cell wall organisation > cellulose > cellulose-hemicellulose network assembly
